Organism: Ottowia beijingensis. Proteins placed by automatic annotation (unreviewed entries).

Sub-pathway: 5-aminolevulinate from L-glutamyl-tRNA(Glu)
Step 1 of 2: glutamyl-tRNA reductase (EC 1.2.1.70). Genes: hemA (H0I39_13570, A0A853IXQ1)
  (S)-4-amino-5-oxopentanoate + tRNA(Glu) + NADP(+) = L-glutamyl-tRNA(Glu) + NADPH + H(+) [RHEA:12344]
Step 2 of 2: glutamate-1-semialdehyde 2,1-aminomutase (EC 5.4.3.8). Genes: hemL (H0I39_05575, A0A853IX71)
  (S)-4-amino-5-oxopentanoate = 5-aminolevulinate [RHEA:14265]

Sub-pathway: coproporphyrinogen-III from 5-aminolevulinate
Step 1 of 4: porphobilinogen synthase (EC 4.2.1.24). Genes: hemB (H0I39_11085, A0A853INY2)
  2 5-aminolevulinate = porphobilinogen + 2 H2O + H(+) [RHEA:24064]
Step 2 of 4: hydroxymethylbilane synthase (EC 2.5.1.61). Genes: hemC (H0I39_16335, A0A853IY41)
  4 porphobilinogen + H2O = hydroxymethylbilane + 4 NH4(+) [RHEA:13185]
Step 4 of 4: uroporphyrinogen decarboxylase (EC 4.1.1.37). Genes: hemE (H0I39_12185, A0A853IQ08)
  uroporphyrinogen III + 4 H(+) = coproporphyrinogen III + 4 CO2 [RHEA:19865]

Sub-pathway: protoporphyrinogen-IX from coproporphyrinogen-III (AdoMet route)
Step 1 of 1: coproporphyrinogen dehydrogenase (EC 1.3.98.3). Genes: hemN (H0I39_01055, A0A853ITW7)
  coproporphyrinogen III + 2 S-adenosyl-L-methionine = protoporphyrinogen IX + 2 5'-deoxyadenosine + 2 L-methionine + 2 CO2 [RHEA:15425]

Sub-pathway: protoporphyrinogen-IX from coproporphyrinogen-III (O2 route)
Step 1 of 1: coproporphyrinogen oxidase (EC 1.3.3.3). Genes: hemF (H0I39_02935, A0A853IVH6)
  coproporphyrinogen III + O2 + 2 H(+) = protoporphyrinogen IX + 2 CO2 + 2 H2O [RHEA:18257]

Sub-pathway: protoporphyrin-IX from protoporphyrinogen-IX
Step 1 of 1. Genes: H0I39_11090 (A0A853IWP2)
  protoporphyrinogen IX + 3 A = protoporphyrin IX + 3 AH2 [RHEA:62000]

Not placed at a step:
Other members. Genes: H0I39_06840 (A0A853ILJ6)

Pathway: protoporphyrin-IX biosynthesis (porphyrin-containing compound metabolism) in Ottowia beijingensis.
